MapMan bin: Vesicle trafficking > Golgi-ER retrograde trafficking > protein cargo receptor activities > cargo receptor (ERV-A)
Species: Medicago truncatula
Database: MapMan bin assignment (PLAZA 5.0)
Identifier: 22.2.2.1
Parent bin: Vesicle trafficking > Golgi-ER retrograde trafficking > protein cargo receptor activities

Genes assigned to this bin (3):
- Medtr5g062720
- Medtr3g081480
- Medtr4g094255
